Organism: Olea europaea
Source: MapMan bin assignment (PLAZA 5.0)

Genes assigned to this bin (2):
- Oeu015180.1
- Oeu041103.1

MapMan bin: Protein biosynthesis > organelle machinery > mitochondrial ribosome > large ribosomal subunit proteome > component mtRPL20
Identifier: 17.7.1.1.19
Parent bin: Protein biosynthesis > organelle machinery > mitochondrial ribosome > large ribosomal subunit proteome
